Subunit: UBE2G1
Organism: Homo sapiens

Predicted complexes listed under this subunit:
- UBE2G1, PPAT [hu.MAP]
- RNF144A, UBE2G1 [hu.MAP3]
- CBR3, UBE2G1, BLZF1, GORASP2 [hu.MAP2]
- CBR3, DDAH1, UBE2G1, MTERF1, GORASP2, PNPO [hu.MAP2]